A KEGG organism pathway
Organism: Candidatus Nitrospira inopinata (Prokaryotes > Bacteria > Nitrospirota > Nitrospira)
Genes are placed on KEGG's reference pathway by orthology. The organism may not use every step.

[Reaction sequence 1 (genes listed for only part of it)]
Step 1: Acetyl-CoA => Pyruvate. 2 Reduced ferredoxin + Acetyl-CoA + CO2 + 2 H+ <=> 2 Oxidized ferredoxin + Pyruvate + CoA (R01196, EC 1.2.7.1). Catalysed by pyruvate ferredoxin oxidoreductase alpha subunit: forA (NITINOP_0238), porA (NITINOP_1630); pyruvate ferredoxin oxidoreductase beta subunit: forB (NITINOP_0242), porB (NITINOP_1629); pyruvate ferredoxin oxidoreductase delta subunit: porE (NITINOP_1627); pyruvate ferredoxin oxidoreductase gamma subunit: forC (NITINOP_0241), porC (NITINOP_1628).
Step 2: Pyruvate => Phosphoenolpyruvate. ATP + Pyruvate + Orthophosphate <=> AMP + Phosphoenolpyruvate + Diphosphate (R00206, EC 2.7.9.1). Catalysed by pyruvate, orthophosphate dikinase: ppdK (NITINOP_2180).
Step 3: Phosphoenolpyruvate => Oxaloacetate. Reaction R00345. No gene is listed for this step.
  Alternative to steps 2-3: Pyruvate => Oxaloacetate. ATP + Pyruvate + HCO3- <=> ADP + Orthophosphate + Oxaloacetate (R00344, EC 6.4.1.1). Catalysed by pyruvate carboxylase subunit A: pycA (NITINOP_2206); pyruvate carboxylase subunit B: pycB (NITINOP_2205).
Step 4: Oxaloacetate => (S)-Malate. (S)-Malate + NAD+ <=> Oxaloacetate + NADH + H+ (R00342, EC 1.1.1.37). Catalysed by malate dehydrogenase: mdh (NITINOP_0980).
Step 5: (S)-Malate <=> Fumarate. (S)-Malate <=> Fumarate + H2O (R01082, EC 4.2.1.2). Catalysed by fumarate hydratase, class II: fumC (NITINOP_2197).
Step 6: Fumarate <=> Succinate. Quinone + Succinate <=> Hydroquinone + Fumarate (R02164, EC 1.3.5.1). Catalysed by succinate dehydrogenase flavoprotein subunit: sdhA (NITINOP_1451); succinate dehydrogenase iron-sulfur subunit: sdhB (NITINOP_1452); succinate dehydrogenase cytochrome b subunit: sdhC (NITINOP_1450).
Step 7: Succinate => Succinyl-CoA. ATP + Succinate + CoA <=> ADP + Orthophosphate + Succinyl-CoA (R00405, EC 6.2.1.5). Catalysed by succinyl-CoA synthetase alpha subunit: sucD (NITINOP_0221); succinyl-CoA synthetase beta subunit: sucC (NITINOP_0222).
Step 8: Succinyl-CoA => 2-Oxoglutarate. Reaction R01197. No gene is listed for this step.
Step 9: 2-Oxoglutarate => Isocitrate. Isocitrate + NADP+ <=> 2-Oxoglutarate + CO2 + NADPH + H+ (R00267, EC 1.1.1.42). Catalysed by isocitrate dehydrogenase: idh (NITINOP_0225).
Step 10: Isocitrate => cis-Aconitate. Isocitrate <=> cis-Aconitate + H2O (R01900, EC 4.2.1.3). Catalysed by aconitate hydratase: acnA (NITINOP_0226).
Step 11: cis-Aconitate => Citrate. Citrate <=> cis-Aconitate + H2O (R01325, EC 4.2.1.3). Catalysed by aconitate hydratase: acnA.
Step 12: Citrate => (3S)-Citryl-CoA. Reaction R01322. No gene is listed for this step.
Step 13: (3S)-Citryl-CoA => Oxaloacetate + Acetyl-CoA. Reaction R00354. No gene is listed for this step.
  Alternative to steps 12-13: Citrate => Acetyl-CoA. ATP + Citrate + CoA <=> ADP + Orthophosphate + Acetyl-CoA + Oxaloacetate (R00352, EC 2.3.3.8). Catalysed by ATP-citrate lyase alpha-subunit: aclA (NITINOP_0227); ATP-citrate lyase beta-subunit: aclB (NITINOP_0228).

[Further reactions]
  Acetyl-CoA => Malonyl-CoA. ATP + Acetyl-CoA + HCO3- <=> ADP + Orthophosphate + Malonyl-CoA (R00742, EC 6.4.1.2). Catalysed by acetyl-CoA carboxylase, biotin carboxylase subunit: accC (NITINOP_2777); acetyl-CoA carboxylase carboxyl transferase subunit alpha: accA (NITINOP_2679); acetyl-CoA carboxylase carboxyl transferase subunit beta: accD (NITINOP_2820); acetyl-CoA carboxylase biotin carboxyl carrier protein: accB (NITINOP_2778).
  Acetoacetyl-CoA => Acetyl-CoA. 2 Acetyl-CoA <=> CoA + Acetoacetyl-CoA (R00238, EC 2.3.1.9). Catalysed by acetyl-CoA C-acetyltransferase: atoB (NITINOP_0946).
  Formate + Tetrahydrofolate => 10-Formyltetrahydrofolate. Tetrahydrofolate + Formate + ATP <=> ADP + Orthophosphate + 10-Formyltetrahydrofolate (R00943, EC 6.3.4.3). Catalysed by formate--tetrahydrofolate ligase: fhs (NITINOP_1513).
  10-Formyltetrahydrofolate => 5,10-Methenyltetrahydrofolate. 5,10-Methenyltetrahydrofolate + H2O <=> 10-Formyltetrahydrofolate + H+ (R01655, EC 3.5.4.9). Catalysed by methylenetetrahydrofolate dehydrogenase (NADP+) / methenyltetrahydrofolate cyclohydrolase: folD (NITINOP_0249).
  5,10-Methenyltetrahydrofolate => 5,10-Methylenetetrahydrofolate. 5,10-Methylenetetrahydrofolate + NADP+ <=> 5,10-Methenyltetrahydrofolate + NADPH (R01220, EC 1.5.1.5). Catalysed by methylenetetrahydrofolate dehydrogenase (NADP+) / methenyltetrahydrofolate cyclohydrolase: folD.
  5,10-Methylenetetrahydrofolate => 5-Methyltetrahydrofolate. 5-Methyltetrahydrofolate + NAD+ <=> 5,10-Methylenetetrahydrofolate + NADH + H+ (R07168, EC 1.5.1.54). Catalysed by methylenetetrahydrofolate reductase (NADH): metF (NITINOP_0248).
  Acetyl phosphate <=> Acetate. ATP + Acetate <=> ADP + Acetyl phosphate (R00315, EC 2.7.2.1). Catalysed by acetate kinase: ackA (NITINOP_0681).
  Acetate => Acetyl-CoA. ATP + Acetate + CoA <=> AMP + Diphosphate + Acetyl-CoA (R00235, EC 6.2.1.1). Catalysed by acetyl-CoA synthetase: acsA (NITINOP_2186).

The pathway described above: Carbon fixation pathways in prokaryotes - Candidatus Nitrospira inopinata
KEGG pathway nio00720
Class: Metabolism > Energy metabolism
